# Purine metabolism - Eptesicus fuscus (big brown bat)
KEGG pathway efus00230
Organism: Eptesicus fuscus (big brown bat) (Eukaryotes > Animals > Mammals > Chiroptera)
The steps and any description are KEGG's general ones. This genome's genes are matched to them by orthology.
Class: Metabolism > Nucleotide metabolism

## De novo purine biosynthesis, PRPP + glutamine => IMP (module M00048, complete in this genome)
1) 5-Phospho-alpha-D-ribose 1-diphosphate + L-Glutamine => 5-Phosphoribosylamine. 5-Phosphoribosylamine + Diphosphate + L-Glutamate <=> L-Glutamine + 5-Phospho-alpha-D-ribose 1-diphosphate + H2O (R01072, EC 2.4.2.14). Catalysed by amidophosphoribosyltransferase: PPAT (103284979).
2) 5-Phosphoribosylamine => 5'-Phosphoribosylglycinamide. ATP + 5-Phosphoribosylamine + Glycine <=> ADP + Orthophosphate + 5'-Phosphoribosylglycinamide (R04144, EC 6.3.4.13). Catalysed by phosphoribosylamine--glycine ligase / phosphoribosylglycinamide formyltransferase / phosphoribosylformylglycinamidine cyclo-ligase: GART (103289924).
3) 5'-Phosphoribosylglycinamide => 5'-Phosphoribosyl-N-formylglycinamide. 10-Formyltetrahydrofolate + 5'-Phosphoribosylglycinamide <=> Tetrahydrofolate + 5'-Phosphoribosyl-N-formylglycinamide (R04325, EC 2.1.2.2). Catalysed by phosphoribosylamine--glycine ligase / phosphoribosylglycinamide formyltransferase / phosphoribosylformylglycinamidine cyclo-ligase: GART.
4) 5'-Phosphoribosyl-N-formylglycinamide => 2-(Formamido)-N1-(5'-phosphoribosyl)acetamidine. ATP + 5'-Phosphoribosyl-N-formylglycinamide + L-Glutamine + H2O <=> ADP + Orthophosphate + 2-(Formamido)-N1-(5'-phosphoribosyl)acetamidine + L-Glutamate (R04463, EC 6.3.5.3). Catalysed by phosphoribosylformylglycinamidine synthase: PFAS (103296874).
5) 2-(Formamido)-N1-(5'-phosphoribosyl)acetamidine => Aminoimidazole ribotide. ATP + 2-(Formamido)-N1-(5'-phosphoribosyl)acetamidine <=> ADP + Orthophosphate + Aminoimidazole ribotide (R04208, EC 6.3.3.1). Catalysed by phosphoribosylamine--glycine ligase / phosphoribosylglycinamide formyltransferase / phosphoribosylformylglycinamidine cyclo-ligase: GART.
6) Aminoimidazole ribotide => 5-Carboxyamino-1-(5-phospho-D-ribosyl)imidazole. Reaction R07404. No gene is listed for this step.
7) 5-Carboxyamino-1-(5-phospho-D-ribosyl)imidazole <=> 1-(5-Phospho-D-ribosyl)-5-amino-4-imidazolecarboxylate. Reaction R07405. No gene is listed for this step.
- Alternative to steps 6-7: Aminoimidazole ribotide <=> 1-(5-Phospho-D-ribosyl)-5-amino-4-imidazolecarboxylate. 1-(5-Phospho-D-ribosyl)-5-amino-4-imidazolecarboxylate <=> Aminoimidazole ribotide + CO2 (R04209, EC 4.1.1.21). Catalysed by phosphoribosylaminoimidazole carboxylase / phosphoribosylaminoimidazole-succinocarboxamide synthase: PAICS (103284981).
8) 1-(5-Phospho-D-ribosyl)-5-amino-4-imidazolecarboxylate <=> 1-(5'-Phosphoribosyl)-5-amino-4-(N-succinocarboxamide)-imidazole. ATP + 1-(5-Phospho-D-ribosyl)-5-amino-4-imidazolecarboxylate + L-Aspartate <=> ADP + Orthophosphate + 1-(5'-Phosphoribosyl)-5-amino-4-(N-succinocarboxamide)-imidazole (R04591, EC 6.3.2.6). Catalysed by phosphoribosylaminoimidazole carboxylase / phosphoribosylaminoimidazole-succinocarboxamide synthase: PAICS.
9) 1-(5'-Phosphoribosyl)-5-amino-4-(N-succinocarboxamide)-imidazole <=> 1-(5'-Phosphoribosyl)-5-amino-4-imidazolecarboxamide. 1-(5'-Phosphoribosyl)-5-amino-4-(N-succinocarboxamide)-imidazole <=> Fumarate + 1-(5'-Phosphoribosyl)-5-amino-4-imidazolecarboxamide (R04559, EC 4.3.2.2). Catalysed by adenylosuccinate lyase: ADSL (103288842).
10) 1-(5'-Phosphoribosyl)-5-amino-4-imidazolecarboxamide => 1-(5'-Phosphoribosyl)-5-formamido-4-imidazolecarboxamide. 10-Formyltetrahydrofolate + 1-(5'-Phosphoribosyl)-5-amino-4-imidazolecarboxamide <=> Tetrahydrofolate + 1-(5'-Phosphoribosyl)-5-formamido-4-imidazolecarboxamide (R04560, EC 2.1.2.3). Catalysed by phosphoribosylaminoimidazolecarboxamide formyltransferase / IMP cyclohydrolase: ATIC (103289336).
11) 1-(5'-Phosphoribosyl)-5-formamido-4-imidazolecarboxamide <=> IMP. IMP + H2O <=> 1-(5'-Phosphoribosyl)-5-formamido-4-imidazolecarboxamide (R01127, EC 3.5.4.10). Catalysed by phosphoribosylaminoimidazolecarboxamide formyltransferase / IMP cyclohydrolase: ATIC.

## Adenine ribonucleotide degradation, AMP => Urate (module M00958, complete in this genome)
1) AMP => IMP. AMP + H2O <=> IMP + Ammonia (R00181, EC 3.5.4.6). Catalysed by AMP deaminase: AMPD2 (103291156), AMPD1 (103291210), AMPD3 (103294627).
2) IMP => Inosine. IMP + H2O <=> Inosine + Orthophosphate (R01126, EC 3.1.3.5). Catalysed by 5'-nucleotidase: NT5C2 (103288530), NT5C1A (103294765), NT5C (103298404), NT5C1B (103305570); 5'-nucleotidase: NT5E (103289619).
3) From the substrate of step 1: AMP => Adenosine. AMP + H2O <=> Adenosine + Orthophosphate (R00183, EC 3.1.3.5). Catalysed by 5'-nucleotidase: NT5C2, NT5C1A, NT5C, NT5C1B; 5'-nucleotidase: NT5E.
4) Adenosine => Inosine. Adenosine + H2O <=> Inosine + Ammonia (R01560, EC 3.5.4.4). Catalysed by adenosine deaminase: ADA (103304032); purine-nucleoside/S-methyl-5'-thioadenosine phosphorylase / adenosine deaminase: LACC1 (103289661).
5) Inosine <=> Hypoxanthine. Inosine + Orthophosphate <=> Hypoxanthine + alpha-D-Ribose 1-phosphate (R01863, EC 2.4.2.1). Catalysed by purine-nucleoside phosphorylase: PNP (103303520); purine-nucleoside/S-methyl-5'-thioadenosine phosphorylase / adenosine deaminase: LACC1.
6) Hypoxanthine => Xanthine. Hypoxanthine + NAD+ + H2O <=> Xanthine + NADH + H+ (R01768, EC 1.17.1.4). Catalysed by xanthine dehydrogenase/oxidase: XDH (103283135). Alternatively: Hypoxanthine + Oxygen + H2O <=> Xanthine + Hydrogen peroxide (R01769, EC 1.17.3.2). Catalysed by xanthine dehydrogenase/oxidase: XDH.
7) Xanthine => Urate. Xanthine + NAD+ + H2O <=> Urate + NADH + H+ (R02103, EC 1.17.1.4). Catalysed by xanthine dehydrogenase/oxidase: XDH. Alternatively: Xanthine + H2O + Oxygen <=> Urate + Hydrogen peroxide (R02107, EC 1.17.3.2). Catalysed by xanthine dehydrogenase/oxidase: XDH.

## Adenine ribonucleotide biosynthesis, IMP => ADP,ATP (module M00049, complete in this genome)
1) IMP => N6-(1,2-Dicarboxyethyl)-AMP. GTP + IMP + L-Aspartate <=> GDP + Orthophosphate + N6-(1,2-Dicarboxyethyl)-AMP (R01135, EC 6.3.4.4). Catalysed by adenylosuccinate synthase: ADSS2 (103293485), ADSS1 (103301795).
2) N6-(1,2-Dicarboxyethyl)-AMP => AMP. N6-(1,2-Dicarboxyethyl)-AMP <=> Fumarate + AMP (R01083, EC 4.3.2.2). Catalysed by adenylosuccinate lyase: ADSL.
3) AMP <=> ADP. ATP + AMP <=> 2 ADP (R00127, EC 2.7.4.3). Catalysed by adenylate kinase: AK5 (103284139), AK4 (103284242), AK1 (103296065), AK8 (103296158), AK7 (103298064), AK2 (103300123); adenylate kinase: AK6 (103305168); adenylate/nucleoside-diphosphate kinase: AK9 (103284741). Alternatively: Nucleoside triphosphate + AMP <=> NDP + ADP (R00333, EC 2.7.4.10). Catalysed by nucleoside-triphosphate--adenylate kinase: 103288785, AK3 (103289146).
4) ADP <=> ATP. ATP + NDP <=> ADP + Nucleoside triphosphate (R00331, EC 2.7.4.6). Catalysed by nucleoside-diphosphate kinase: 103286274, NME3 (103290483), 103292433, NME7 (103296574), 103296585, 103297044, 103297045, NME4 (103300818), NME6 (103300842); adenylate/nucleoside-diphosphate kinase: AK9.

## Guanine ribonucleotide biosynthesis, IMP => GDP,GTP (module M00050, complete in this genome)
1) IMP => Xanthosine 5'-phosphate. IMP + NAD+ + H2O <=> Xanthosine 5'-phosphate + NADH + H+ (R01130, EC 1.1.1.205). Catalysed by IMP dehydrogenase: IMPDH1 (103297364), IMPDH2 (103298938).
2) Xanthosine 5'-phosphate => GMP. ATP + Xanthosine 5'-phosphate + Ammonia <=> AMP + Diphosphate + GMP (R01230, EC 6.3.5.2). Catalysed by GMP synthase (glutamine-hydrolysing): GMPS (103286675). Alternatively: ATP + Xanthosine 5'-phosphate + L-Glutamine + H2O <=> AMP + Diphosphate + GMP + L-Glutamate (R01231, EC 6.3.5.2). Catalysed by GMP synthase (glutamine-hydrolysing): GMPS.
3) GMP <=> GDP. ATP + GMP <=> ADP + GDP (R00332, EC 2.7.4.8). Catalysed by guanylate kinase: GUK1 (103295008).
4) GDP <=> GTP. ATP + GDP <=> ADP + GTP (R00330, EC 2.7.4.6). Catalysed by nucleoside-diphosphate kinase: 103286274, NME3, 103292433, NME7, 103296585, 103297044, 103297045, NME4, NME6; adenylate/nucleoside-diphosphate kinase: AK9.

## Guanine ribonucleotide degradation, GMP => Urate (module M00959, complete in this genome)
1) GMP => Guanosine. GMP + H2O <=> Guanosine + Orthophosphate (R01227, EC 3.1.3.5). Catalysed by 5'-nucleotidase: NT5C2, NT5C1A, NT5C, NT5C1B; 5'-nucleotidase: NT5E.
2) Guanosine <=> Guanine. Guanosine + Orthophosphate <=> Guanine + alpha-D-Ribose 1-phosphate (R02147, EC 2.4.2.1). Catalysed by purine-nucleoside phosphorylase: PNP; purine-nucleoside/S-methyl-5'-thioadenosine phosphorylase / adenosine deaminase: LACC1.
3) Guanine => Xanthine. Guanine + H2O <=> Xanthine + Ammonia (R01676, EC 3.5.4.3). Catalysed by guanine deaminase: GDA (103286529).
4) Xanthine => Urate. Reaction R02103 (XDH), as in step 7 of module M00958. Alternatively: Reaction R02107 (XDH), as in step 7 of module M00958.

## Deoxyribonucleotide biosynthesis, ADP/GDP/CDP/UDP => dATP/dGTP/dCTP/dUTP (module M00053, complete in this genome)
1) ADP => dADP. dADP + Thioredoxin disulfide + H2O <=> Thioredoxin + ADP (R02017, EC 1.17.4.1). Catalysed by ribonucleoside-diphosphate reductase subunit M1: RRM1 (103293552); ribonucleoside-diphosphate reductase subunit M2: RRM2B (103292303), RRM2 (103305595).
2) dADP <=> dATP. ATP + dADP <=> ADP + dATP (R01137, EC 2.7.4.6). Catalysed by nucleoside-diphosphate kinase: 103286274, NME3, 103292433, NME7, 103296585, 103297044, 103297045, NME4, NME6; adenylate/nucleoside-diphosphate kinase: AK9.
3) New starting compound: GDP => dGDP. dGDP + Thioredoxin disulfide + H2O <=> GDP + Thioredoxin (R02019, EC 1.17.4.1). Catalysed by ribonucleoside-diphosphate reductase subunit M1: RRM1; ribonucleoside-diphosphate reductase subunit M2: RRM2B, RRM2.
4) dGDP <=> dGTP. ATP + dGDP <=> ADP + dGTP (R01857, EC 2.7.4.6). Catalysed by nucleoside-diphosphate kinase: 103286274, NME3, 103292433, NME7, 103296585, 103297044, 103297045, NME4, NME6; adenylate/nucleoside-diphosphate kinase: AK9.
5) New starting compound: CDP => dCDP. dCDP + Thioredoxin disulfide + H2O <=> Thioredoxin + CDP (R02024, EC 1.17.4.1). Catalysed by ribonucleoside-diphosphate reductase subunit M1: RRM1; ribonucleoside-diphosphate reductase subunit M2: RRM2B, RRM2.
6) dCDP => dCTP. ATP + dCDP <=> ADP + dCTP (R02326, EC 2.7.4.6). Catalysed by nucleoside-diphosphate kinase: 103286274, NME3, 103292433, NME7, 103296585, 103297044, 103297045, NME4, NME6; adenylate/nucleoside-diphosphate kinase: AK9.
7) New starting compound: UDP => dUDP. dUDP + Thioredoxin disulfide + H2O <=> Thioredoxin + UDP (R02018, EC 1.17.4.1). Catalysed by ribonucleoside-diphosphate reductase subunit M1: RRM1; ribonucleoside-diphosphate reductase subunit M2: RRM2B, RRM2.
8) dUDP => dUTP. ATP + dUDP <=> ADP + dUTP (R02331, EC 2.7.4.6). Catalysed by nucleoside-diphosphate kinase: 103286274, NME3, 103292433, NME7, 103296585, 103297044, 103297045, NME4, NME6; adenylate/nucleoside-diphosphate kinase: AK9.

## Purine degradation, xanthine => urea (module M00546, partly present)
1) Xanthine => Urate. Reaction R02103 (XDH), as in step 7 of module M00958. Alternatively: Reaction R02107 (XDH), as in step 7 of module M00958.
2) Urate => 5-Hydroxyisourate. Urate + Oxygen + H2O <=> 5-Hydroxyisourate + Hydrogen peroxide (R02106, EC 1.7.3.3). Catalysed by urate oxidase: 103284273.
3) 5-Hydroxyisourate => 5-Hydroxy-2-oxo-4-ureido-2,5-dihydro-1H-imidazole-5-carboxylate. 5-Hydroxyisourate + H2O <=> 5-Hydroxy-2-oxo-4-ureido-2,5-dihydro-1H-imidazole-5-carboxylate (R06601, EC 3.5.2.17). Catalysed by 5-hydroxyisourate hydrolase: 103284661.
4) 5-Hydroxy-2-oxo-4-ureido-2,5-dihydro-1H-imidazole-5-carboxylate => (S)-Allantoin. 5-Hydroxy-2-oxo-4-ureido-2,5-dihydro-1H-imidazole-5-carboxylate <=> (S)-Allantoin + CO2 (R06604, EC 4.1.1.97). Catalysed by 2-oxo-4-hydroxy-4-carboxy-5-ureidoimidazoline decarboxylase: URAD (103305053).
5) (S)-Allantoin <=> Allantoate. Reaction R02425. No gene is listed for this step.
6) Allantoate <=> Urea. Allantoate + H2O <=> (S)-Ureidoglycolate + Urea (R02422, EC 3.5.3.4). Catalysed by allantoicase: ALLC (103283180).

## Further reactions
- D-Ribose 5-phosphate => 5-Phospho-alpha-D-ribose 1-diphosphate. ATP + D-Ribose 5-phosphate <=> AMP + 5-Phospho-alpha-D-ribose 1-diphosphate (R01049, EC 2.7.6.1). Catalysed by ribose-phosphate pyrophosphokinase: 103296474, 103299227, PRPS1 (103299468), PRPS2 (103299729).
- 1-(5'-Phosphoribosyl)-5-amino-4-imidazolecarboxamide <=> 5-Amino-4-imidazolecarboxyamide. 1-(5'-Phosphoribosyl)-5-amino-4-imidazolecarboxamide + Diphosphate <=> 5-Amino-4-imidazolecarboxyamide + 5-Phospho-alpha-D-ribose 1-diphosphate (R04378, EC 2.4.2.7). Catalysed by adenine phosphoribosyltransferase: APRT (103284455).
- Hypoxanthine => IMP. IMP + Diphosphate <=> Hypoxanthine + 5-Phospho-alpha-D-ribose 1-diphosphate (R01132, EC 2.4.2.8). Catalysed by hypoxanthine phosphoribosyltransferase: HPRT1 (103300088).
- Adenine <=> Deoxyadenosine. Deoxyadenosine + Orthophosphate <=> Adenine + 2-Deoxy-D-ribose 1-phosphate (R02557, EC 2.4.2.1). Catalysed by purine-nucleoside phosphorylase: PNP.
- Deoxyadenosine => dAMP. ATP + Deoxyadenosine <=> ADP + dAMP (R02089, EC 2.7.1.76). Catalysed by deoxycitidine/deoxyadenosine/deoxyguanosine kinase: DCK (103300591).
- dAMP <=> dADP. ATP + dAMP <=> ADP + dADP (R01547, EC 2.7.4.3). Catalysed by adenylate kinase: AK5, AK4, AK1, AK8, AK7, AK2; adenylate kinase: AK6; adenylate/nucleoside-diphosphate kinase: AK9.
- dAMP <=> Deoxyadenosine. dAMP + H2O <=> Deoxyadenosine + Orthophosphate (R02088, EC 3.1.3.5, 3.1.3.89). Catalysed by 5'-nucleotidase: NT5C2, NT5C1A, NT5C, NT5C1B; 5'-deoxynucleotidase: HDDC2 (103283373); 5'-nucleotidase: NT5E.
- Deoxyadenosine => Deoxyinosine. Deoxyadenosine + H2O <=> Deoxyinosine + Ammonia (R02556, EC 3.5.4.4). Catalysed by adenosine deaminase: ADA.
- Deoxyinosine <=> Hypoxanthine. Deoxyinosine + Orthophosphate <=> Hypoxanthine + 2-Deoxy-D-ribose 1-phosphate (R02748, EC 2.4.2.1). Catalysed by purine-nucleoside phosphorylase: PNP.
- Adenine => 8-Hydroxyadenine. Adenine + NAD+ + H2O <=> 8-Hydroxyadenine + NADH + H+ (R12987, EC 1.17.1.4). Catalysed by xanthine dehydrogenase/oxidase: XDH.
- 8-Hydroxyadenine => 2,8-Dihydroxyadenine. 8-Hydroxyadenine + NAD+ + H2O <=> 2,8-Dihydroxyadenine + NADH + H+ (R12988, EC 1.17.1.4). Catalysed by xanthine dehydrogenase/oxidase: XDH.
- 8-Hydroxyadenine => 2,8-Dihydroxyadenine. 8-Hydroxyadenine + H2O + Oxygen <=> 2,8-Dihydroxyadenine + Hydrogen peroxide (R12990, EC 1.17.3.2). Catalysed by xanthine dehydrogenase/oxidase: XDH.
- Adenine => 8-Hydroxyadenine. Adenine + H2O + Oxygen <=> 8-Hydroxyadenine + Hydrogen peroxide (R12989, EC 1.17.3.2). Catalysed by xanthine dehydrogenase/oxidase: XDH.
- AMP <=> Adenine. AMP + Diphosphate <=> Adenine + 5-Phospho-alpha-D-ribose 1-diphosphate (R00190, EC 2.4.2.7). Catalysed by adenine phosphoribosyltransferase: APRT.
- Adenosine <=> AMP. ATP + Adenosine <=> ADP + AMP (R00185, EC 2.7.1.20). Catalysed by adenosine kinase: ADK (103289453), 129148897.
- Adenosine <=> Adenine. Adenosine + Orthophosphate <=> Adenine + alpha-D-Ribose 1-phosphate (R01561, EC 2.4.2.1). Catalysed by purine-nucleoside phosphorylase: PNP; purine-nucleoside/S-methyl-5'-thioadenosine phosphorylase / adenosine deaminase: LACC1.
- Xanthine => Xanthosine 5'-phosphate. Xanthosine 5'-phosphate + Diphosphate <=> Xanthine + 5-Phospho-alpha-D-ribose 1-diphosphate (R02142, EC 2.4.2.8). Catalysed by hypoxanthine phosphoribosyltransferase: HPRT1.
- Xanthosine 5'-phosphate => Xanthosine. Xanthosine 5'-phosphate + H2O <=> Xanthosine + Orthophosphate (R02719, EC 3.1.3.5). Catalysed by 5'-nucleotidase: NT5C2, NT5C1A, NT5C, NT5C1B; 5'-nucleotidase: NT5E.
- Xanthosine <=> Xanthine. Xanthosine + Orthophosphate <=> Xanthine + alpha-D-Ribose 1-phosphate (R02297, EC 2.4.2.1). Catalysed by purine-nucleoside phosphorylase: PNP.
- ADP => AMP. ADP + H2O <=> AMP + Orthophosphate (R00122, EC 3.6.1.5). Catalysed by apyrase: ENTPD1 (103288631), ENTPD8 (103296114), ENTPD3 (103297979).
- P1,P4-Bis(5'-adenosyl)tetraphosphate => ATP. P1,P4-Bis(5'-adenosyl)tetraphosphate + H2O <=> ATP + AMP (R00184, EC 3.6.1.17). Catalysed by bis(5'-nucleosidyl)-tetraphosphatase: NUDT2 (103286621).
- ATP => ADP. ATP + H2O <=> ADP + Orthophosphate (R00086, EC 3.6.1.15, 3.6.1.5, 3.6.1.-). Catalysed by adenosinetriphosphatase: ENTPD2 (103296095); apyrase: ENTPD1, ENTPD8, ENTPD3; nucleoside-triphosphatase: NTPCR (103293503).
- ATP => AMP. ATP + H2O <=> AMP + Diphosphate (R00087, EC 3.6.1.9). Catalysed by ectonucleotide pyrophosphatase/phosphodiesterase family member 1/3: ENPP3 (103285117), ENPP1 (103305636).
- ATP => 3',5'-Cyclic AMP. ATP <=> 3',5'-Cyclic AMP + Diphosphate (R00089, EC 4.6.1.1). Catalysed by adenylate cyclase 1: ADCY1 (103303616); adenylate cyclase 2: ADCY2 (103305103); adenylate cyclase 3: ADCY3 (103305553); adenylate cyclase 4: ADCY4 (103301470); adenylate cyclase 5: ADCY5 (103298761); adenylate cyclase 6: ADCY6 (103285248); adenylate cyclase 7: ADCY7 (103295862); adenylate cyclase 8: ADCY8 (103302409); adenylate cyclase 9: ADCY9 (103286155); adenylate cyclase 10: ADCY10 (103296509), 114235287.
- 3',5'-Cyclic AMP => AMP. 3',5'-Cyclic AMP + H2O <=> AMP (R00191, EC 3.1.4.17, 3.1.4.53). Catalysed by cAMP-specific phosphodiesterase 4: PDE4B (103284098), PDE4C (103299577), PDE4A (103301131), 103305134; cGMP-inhibited 3',5'-cyclic phosphodiesterase B: PDE3B (103294603); dual 3',5'-cyclic-AMP and -GMP phosphodiesterase 11: PDE11A (103283477); calcium/calmodulin-dependent 3',5'-cyclic nucleotide phosphodiesterase: PDE1A (103283469), PDE1B (103285376), PDE1C (103291430); cGMP-dependent 3',5'-cyclic phosphodiesterase: PDE2A (103293571); high affinity cAMP-specific 3',5'-cyclic phosphodiesterase 7: PDE7A (103293975), PDE7B (103305374); high affinity cAMP-specific and IBMX-insensitive 3',5'-cyclic phosphodiesterase 8: 103299830, PDE8A (103302997), PDE8B (103305209); cAMP and cAMP-inhibited cGMP 3',5'-cyclic phosphodiesterase 10: PDE10A (103299822); cGMP-inhibited 3',5'-cyclic phosphodiesterase A: PDE3A (103285137).
- GMP => IMP. IMP + Ammonia + NADP+ <=> GMP + NADPH + H+ (R01134, EC 1.7.1.7). Catalysed by GMP reductase: GMPR (103290217), GMPR2 (103301480).
- Guanine => GMP. GMP + Diphosphate <=> Guanine + 5-Phospho-alpha-D-ribose 1-diphosphate (R01229, EC 2.4.2.8). Catalysed by hypoxanthine phosphoribosyltransferase: HPRT1.
- GDP => GMP. GDP + H2O <=> GMP + Orthophosphate (R00328, EC 3.6.1.5, 3.6.1.6). Catalysed by apyrase: ENTPD1, ENTPD8, ENTPD3; ectonucleoside triphosphate diphosphohydrolase 5/6: ENTPD5 (103283588), ENTPD6 (103285891); soluble calcium-activated nucleotidase 1: CANT1 (103298245); ectonucleoside triphosphate diphosphohydrolase 4: ENTPD4 (103295132).
- dGTP => dGMP. dGTP + H2O <=> dGMP + Diphosphate (R01855, EC 3.6.1.-). Catalysed by XTP/dITP diphosphohydrolase: ITPA (103285629).
- dGMP <=> Deoxyguanosine. dGMP + H2O <=> Deoxyguanosine + Orthophosphate (R01968, EC 3.1.3.5, 3.1.3.89). Catalysed by 5'-nucleotidase: NT5C2, NT5C1A, NT5C, NT5C1B; 5'-deoxynucleotidase: HDDC2; 5'-nucleotidase: NT5E.
- Deoxyguanosine <=> dGMP. ATP + Deoxyguanosine <=> ADP + dGMP (R01967, EC 2.7.1.113). Catalysed by deoxycitidine/deoxyadenosine/deoxyguanosine kinase: DCK; deoxyguanosine kinase: DGUOK (103291413).
- dGMP <=> dGDP. ATP + dGMP <=> ADP + dGDP (R02090, EC 2.7.4.8). Catalysed by guanylate kinase: GUK1.
- N6-Succino-2-amino-2'-deoxyadenylate => dZMP. N6-Succino-2-amino-2'-deoxyadenylate <=> dZMP + Fumarate (R12851, EC 4.3.2.2). Catalysed by adenylosuccinate lyase: ADSL.
- dZMP => dZDP. dZMP + ATP <=> dZDP + ADP (R12852, EC 2.7.4.8). Catalysed by guanylate kinase: GUK1.
- dZDP => dZTP. dZDP + ATP <=> dZTP + ADP (R12853, EC 2.7.4.6). Catalysed by nucleoside-diphosphate kinase: 103286274, NME3, 103292433, NME7, 103296585, 103297044, 103297045, NME4, NME6.
- Deoxyguanosine <=> Guanine. Deoxyguanosine + Orthophosphate <=> Guanine + 2-Deoxy-D-ribose 1-phosphate (R01969, EC 2.4.2.1). Catalysed by purine-nucleoside phosphorylase: PNP.
- GTP => GDP. GTP + H2O <=> GDP + Orthophosphate (R00335, EC 3.6.1.5). Catalysed by apyrase: ENTPD1, ENTPD8, ENTPD3.
- GTP => GMP. GTP + H2O <=> GMP + Diphosphate (R00426, EC 3.6.1.9). Catalysed by ectonucleotide pyrophosphatase/phosphodiesterase family member 1/3: ENPP3, ENPP1.
- Guanosine 3'-diphosphate 5'-triphosphate <=> Guanosine 3',5'-bis(diphosphate). Guanosine 3'-diphosphate 5'-triphosphate + H2O <=> Guanosine 3',5'-bis(diphosphate) + Orthophosphate (R03409, EC 3.6.1.11). Catalysed by exopolyphosphatase: PRUNE1 (103298985).
- Guanosine 3',5'-bis(diphosphate) <=> GDP. Guanosine 3',5'-bis(diphosphate) + H2O <=> GDP + Diphosphate (R00336, EC 3.1.7.2). Catalysed by guanosine-3',5'-bis(diphosphate) 3'-pyrophosphohydrolase: HDDC3 (103302996).
- GTP => 3',5'-Cyclic GMP. GTP <=> 3',5'-Cyclic GMP + Diphosphate (R00434, EC 4.6.1.1, 4.6.1.2). Catalysed by adenylate cyclase 1: ADCY1; adenylate cyclase 2: ADCY2; adenylate cyclase 3: ADCY3; adenylate cyclase 4: ADCY4; adenylate cyclase 5: ADCY5; adenylate cyclase 6: ADCY6; adenylate cyclase 7: ADCY7; adenylate cyclase 8: ADCY8; adenylate cyclase 9: ADCY9; adenylate cyclase 10: ADCY10, 114235287; guanylate cyclase soluble subunit alpha: GUCY1A1 (103288856), GUCY1A2 (103299252); guanylate cyclase soluble subunit beta: GUCY1B1 (103288840), 103295621; heat-stable enterotoxin receptor: GUCY2C (103285109); guanylate cyclase 2D/E: 103293685, GUCY2D (103296883); guanylate cyclase 2F: GUCY2F (103303100); atrial natriuretic peptide receptor 1: NPR1 (103298936); atrial natriuretic peptide receptor 2: NPR2 (103286438); guanylate cyclase 2G: 103288664.
- 3',5'-Cyclic GMP => GMP. 3',5'-Cyclic GMP + H2O <=> GMP (R01234, EC 3.1.4.17, 3.1.4.35). Catalysed by rod cGMP-specific 3',5'-cyclic phosphodiesterase subunit alpha: PDE6A (103295740); cGMP-inhibited 3',5'-cyclic phosphodiesterase B: PDE3B; dual 3',5'-cyclic-AMP and -GMP phosphodiesterase 11: PDE11A; calcium/calmodulin-dependent 3',5'-cyclic nucleotide phosphodiesterase: PDE1A, PDE1B, PDE1C; rod cGMP-specific 3',5'-cyclic phosphodiesterase subunit beta: PDE6B (103294522); cone cGMP-specific 3',5'-cyclic phosphodiesterase subunit alpha': PDE6C (103300038); retinal rod rhodopsin-sensitive cGMP 3',5'-cyclic phosphodiesterase subunit delta: PDE6D (103283190); retinal rod rhodopsin-sensitive cGMP 3',5'-cyclic phosphodiesterase subunit gamma: PDE6G (103298232); retinal cone rhodopsin-sensitive cGMP 3',5'-cyclic phosphodiesterase subunit gamma: PDE6H (103285120); high affinity cGMP-specific 3',5'-cyclic phosphodiesterase 9: PDE9A (103289887); cGMP-specific 3',5'-cyclic phosphodiesterase: PDE5A (103298164); cGMP-dependent 3',5'-cyclic phosphodiesterase: PDE2A; cAMP and cAMP-inhibited cGMP 3',5'-cyclic phosphodiesterase 10: PDE10A; cGMP-inhibited 3',5'-cyclic phosphodiesterase A: PDE3A.
- GTP => P1,P4-Bis(5'-guanosyl) tetraphosphate. P1,P4-Bis(5'-guanosyl) tetraphosphate + H2O <=> GTP + GMP (R01232, EC 3.6.1.17). Catalysed by bis(5'-nucleosidyl)-tetraphosphatase: NUDT2.
- P1,P3-Bis(5'-adenosyl) triphosphate => ADP. P1,P3-Bis(5'-adenosyl) triphosphate + H2O <=> ADP + AMP (R00187, EC 3.6.1.29). Catalysed by bis(5'-adenosyl)-triphosphatase: FHIT (103290388); ectonucleotide pyrophosphatase/phosphodiesterase family member 4: ENPP4 (103296611).
- ITP => IDP. ITP + H2O <=> IDP + Orthophosphate (R00719, EC 3.6.1.5). Catalysed by apyrase: ENTPD1, ENTPD8, ENTPD3.
- IDP <=> ITP. ATP + IDP <=> ADP + ITP (R00722, EC 2.7.4.6). Catalysed by nucleoside-diphosphate kinase: 103286274, NME3, 103292433, NME7, 103296585, 103297044, 103297045, NME4, NME6; adenylate/nucleoside-diphosphate kinase: AK9.
- ITP => IMP. ITP + H2O <=> IMP + Diphosphate (R00720, EC 3.6.1.66). Catalysed by XTP/dITP diphosphohydrolase: ITPA.
- IDP => IMP. IDP + H2O <=> IMP + Orthophosphate (R00961, EC 3.6.1.5, 3.6.1.6, 3.6.1.64). Catalysed by apyrase: ENTPD1, ENTPD8, ENTPD3; ectonucleoside triphosphate diphosphohydrolase 5/6: ENTPD5, ENTPD6; soluble calcium-activated nucleotidase 1: CANT1; ectonucleoside triphosphate diphosphohydrolase 4: ENTPD4; U8 snoRNA-decapping enzyme: NUDT16 (103299790).
- ADP-ribose => D-Ribose 5-phosphate. ADP-ribose + H2O <=> AMP + D-Ribose 5-phosphate (R01054, EC 3.6.1.13, 3.6.1.53). Catalysed by manganese-dependent ADP-ribose/CDP-alcohol diphosphatase: ADPRM (103296850); ADP-ribose diphosphatase / 8-oxo-dGDP phosphatase / ADP-D-ribose pyrophosphorylase: NUDT5 (103294023); ADP-ribose diphosphatase: NUDT9 (103287870).
- alpha-D-Ribose 1-phosphate <=> D-Ribose 5-phosphate (R01057, EC 5.4.2.2, 5.4.2.7). Catalysed by phosphoglucomutase: PGM1 (103284087); phosphoglucomutase / phosphopentomutase: PGM2 (103285023).
- P1,P4-Bis(5'-xanthosyl) tetraphosphate => XTP. P1,P4-Bis(5'-xanthosyl) tetraphosphate + H2O <=> XTP + Xanthosine 5'-phosphate (R02805, EC 3.6.1.17). Catalysed by bis(5'-nucleosidyl)-tetraphosphatase: NUDT2.
- XTP => Xanthosine 5'-phosphate. XTP + H2O <=> Xanthosine 5'-phosphate + Diphosphate (R02720, EC 3.6.1.66). Catalysed by XTP/dITP diphosphohydrolase: ITPA.
- dIDP <=> dITP. ATP + dIDP <=> ADP + dITP (R03530, EC 2.7.4.6). Catalysed by nucleoside-diphosphate kinase: 103286274, NME3, 103292433, NME7, 103296585, 103297044, 103297045, NME4, NME6; adenylate/nucleoside-diphosphate kinase: AK9.
- dITP => 2'-Deoxyinosine 5'-phosphate. dITP + H2O <=> 2'-Deoxyinosine 5'-phosphate + Diphosphate (R03531, EC 3.6.1.66). Catalysed by XTP/dITP diphosphohydrolase: ITPA.
- dIDP => 2'-Deoxyinosine 5'-phosphate. dIDP + H2O <=> 2'-Deoxyinosine 5'-phosphate + Orthophosphate (R10235, EC 3.6.1.64). Catalysed by U8 snoRNA-decapping enzyme: NUDT16.
- Sulfate => Adenylyl sulfate. ATP + Sulfate <=> Diphosphate + Adenylyl sulfate (R00529, EC 2.7.7.4). Catalysed by 3'-phosphoadenosine 5'-phosphosulfate synthase: PAPSS1 (103293869), PAPSS2 (103296375).
- Adenylyl sulfate => 3'-Phosphoadenylyl sulfate. ATP + Adenylyl sulfate <=> ADP + 3'-Phosphoadenylyl sulfate (R00509, EC 2.7.1.25). Catalysed by 3'-phosphoadenosine 5'-phosphosulfate synthase: PAPSS1, PAPSS2.

## Modules complete in this genome
- De novo purine biosynthesis, PRPP + glutamine => IMP (M00048)
- Adenine ribonucleotide biosynthesis, IMP => ADP,ATP (M00049)
- Guanine ribonucleotide biosynthesis, IMP => GDP,GTP (M00050)
- Deoxyribonucleotide biosynthesis, ADP/GDP/CDP/UDP => dATP/dGTP/dCTP/dUTP (M00053)
- PRPP biosynthesis, ribose-5P => PRPP (M00005)
- Guanine ribonucleotide degradation, GMP => Urate (M00959)
- Adenine ribonucleotide degradation, AMP => Urate (M00958)
